Organism: Aureibacillus halotolerans. Proteins placed by automatic annotation (unreviewed entries).

Sub-pathway: 5-aminolevulinate from L-glutamyl-tRNA(Glu)
Step 1 of 2: glutamyl-tRNA reductase (EC 1.2.1.70). Genes: hemA (EV213_11120, A0A4R6TYL1)
  (S)-4-amino-5-oxopentanoate + tRNA(Glu) + NADP(+) = L-glutamyl-tRNA(Glu) + NADPH + H(+) [RHEA:12344]
Step 2 of 2: glutamate-1-semialdehyde 2,1-aminomutase (EC 5.4.3.8). Genes: hemL (EV213_1295, A0A4R6TQ72), hemL (EV213_11125, A0A4V3D4Y6)
  (S)-4-amino-5-oxopentanoate = 5-aminolevulinate [RHEA:14265]

Sub-pathway: coproporphyrinogen-III from 5-aminolevulinate
Step 1 of 4: porphobilinogen synthase (EC 4.2.1.24). Genes: EV213_11124 (A0A4R6TXC3)
  2 5-aminolevulinate = porphobilinogen + 2 H2O + H(+) [RHEA:24064]
Step 4 of 4: uroporphyrinogen decarboxylase (EC 4.1.1.37). Genes: hemE (EV213_10241, A0A4R6UAE5)
  uroporphyrinogen III + 4 H(+) = coproporphyrinogen III + 4 CO2 [RHEA:19865]

Pathway: protoporphyrin-IX biosynthesis (porphyrin-containing compound metabolism) in Aureibacillus halotolerans.
